Gut microbiome atlas model msp_0057: Pentose and glucuronate interconversions
Organism: Roseburia sp. CAG:45 & sp. 2789STDY5608886 (metagenomic species pangenome msp_0057)
13 reactions.
The model file names no subsystems; reactions are grouped by the subsystem or pathway that their identifiers have in BiGG, VMH, KEGG or MetaCyc, so a group may be only a fragment of its pathway.

reaction | equation | compartment | EC | gene rule | PMID
2,5-dioxopentanoate:NADP+ 5-oxidoreductase | H2O + NADP + 2,5-Dioxopentanoate -> NADPH + 2-Oxoglutarate + 2 H+ | cytosol | 1.2.1.26 | - | -
UDPglucose:NAD+ oxidoreductase | H2O + 2 NAD + UDP-glucose -> 2 NADH + 3 H+ + UDPglucuronate | cytosol | 1.1.1.22 | - | -
D-xylose:NADP+ 1-oxidoreductase | NADP + Xylose <-> NADPH + H+ + D-Xylonolactone | cytosol | 1.1.1.179 | - | -
D-Altronate hydro-lyase | D-Altronate -> H2O + 2-keto-3-deoxygluconate | cytosol | 4.2.1.7 | - | -
ATP:D-xylulose 5-phosphotransferase | ATP + D-Lyxulose -> ADP + D-Xylulose5-phosphate | cytosol | 2.7.1.17 | - | -
Xylitol:NAD+ 2-oxidoreductase (D-xylulose-forming) | NADH + H+ + D-Lyxulose -> NAD + Xylitol | cytosol | 1.1.1.9 | - | -
D-Lyxose ketol-isomerase | D-Lyxulose <-> D-Lyxose | cytosol | 5.3.1.15 | - | -
ATP:L-rhamnulose 1-phosphotransferase | ATP + L-Lyxulose <-> ADP + L-Xylulose 1-phosphate | cytosol | 2.7.1.5 | - | -
L-Xylulose 1-phosphate lactaldehyde-lyase | L-Xylulose 1-phosphate -> Glycerone-phosphate + Glycolaldehyde | cytosol | 4.1.2.19 | - | -
CTP:D-ribitol-5-phosphate cytidylyltransferase | CTP + Ribitol 5-phosphate <-> PPi + CDP-ribitol | cytosol | 2.7.7.40 | - | -
5-Dehydro-4-deoxy-D-glucuronate ketol-isomerase | 5-Dehydro-4-deoxy-D-glucuronate <-> 2,5-Diketo-3-deoxy-D-gluconate | cytosol | 5.3.1.17 | - | -
2-Dehydro-3-deoxy-D-gluconate:NAD+ 5-oxidoreductase | NADH + H+ + 2,5-Diketo-3-deoxy-D-gluconate -> NAD + 2-keto-3-deoxygluconate | cytosol | 1.1.1.125, 1.1.1.127 | - | -
beta-D-Glucuronoside glucuronosohydrolase | H2O + Glucuronide -> Alcohol + Glucuronate | cytosol | 3.2.1.31 | - | -